AGORA2 Enterococcus faecalis ERR2221314: Methionine and cysteine metabolism
Organism: Enterococcus faecalis ERR2221314
12 reactions and 14 genes.

1. S-adenosylhomocysteine nucleosidase reversible, EC 3.2.2.9
   S-Adenosyl-L-homocysteine + H2O ⇌ Adenine + S-Ribosyl-L-homocysteine  (cytosol)
   Genes: ERR2221314.contigs.RAST.CDS.1684 and ERR2221314.contigs.RAST.CDS.1684
   MetaNetX MNXR579

2. S-ribosylhomocysteine cleavage enzyme, EC 4.4.1.21
   S-Ribosyl-L-homocysteine → 4,5-dihydroxy-2,3-pentanedione + L-homocysteine  (cytosol)
   Genes: ERR2221314.contigs.RAST.CDS.1320
   MetaNetX MNXR4623

3. Cystathionine Beta-Synthase, EC 4.2.1.22
   L-homocysteine + L-serine → L-cystathionine + H2O  (cytosol)
   Genes: ERR2221314.contigs.RAST.CDS.1716
   Rhea 10115; KEGG R01290; MetaNetX MNXR97019

4. Cystathionine G-Lyase, EC 4.4.1.1
   L-cystathionine + H2O → 2-Oxobutanoate + L-cysteine + Ammonium  (cytosol)
   Genes: ERR2221314.contigs.RAST.CDS.1717
   Rhea 14008; KEGG R01001; MetaNetX MNXR97012

5. Cysteine Desulfhydrase, EC 4.4.1.1
   L-cysteine + H2O → Hydrogen sulfide + Ammonium + Pyruvate  (cytosol)
   Genes: ERR2221314.contigs.RAST.CDS.1717 or (ERR2221314.contigs.RAST.CDS.86 or ERR2221314.contigs.RAST.CDS.334)
   MetaNetX MNXR82085

6. cysteine synthase, EC 2.5.1.47
   O-Acetyl-L-serine + Hydrogen sulfide → Acetate + L-cysteine + H+  (cytosol)
   Genes: ERR2221314.contigs.RAST.CDS.2338
   MetaNetX MNXR30965

7. cysteine synthase (Thiosulfate), EC 2.5.1.47
   O-Acetyl-L-serine + Reduced thioredoxin + thiosulfate(2-) ⇌ Acetate + L-cysteine + H+ + Sulfite + Oxidized thioredoxin  (cytosol)
   Genes: ERR2221314.contigs.RAST.CDS.2338
   MetaNetX MNXR82091

8. L-methionine-S-oxide reductase, reversible, EC 1.8.4.13, 1.8.4.14
   L-Methionine Sulfoxide + Reduced thioredoxin ⇌ H2O + L-methionine + Oxidized thioredoxin  (cytosol)
   Genes: ERR2221314.contigs.RAST.CDS.2244
   MetaNetX MNXR83306

9. Methionine Adenosyltransferase, EC 2.5.1.6
   ATP + H2O + L-methionine → S-Adenosyl-L-methionine + phosphate + Diphosphate  (cytosol)
   Genes: ERR2221314.contigs.RAST.CDS.1090
   Rhea 21083; KEGG R00177; MetaNetX MNXR101407

10. cystathionine b-lyase, EC 4.4.1.8
   L-cystathionine + H2O → L-homocysteine + Ammonium + Pyruvate  (cytosol)
   Genes: ERR2221314.contigs.RAST.CDS.86 or ERR2221314.contigs.RAST.CDS.334
   MetaNetX MNXR93712

11. Serine acetyltransferase (EC 2.3.1.30)
   Acetyl-CoA + L-serine → O-Acetyl-L-serine + CoA  (cytosol)
   Genes: ERR2221314.contigs.RAST.CDS.2600
   MetaNetX MNXR4808

12. L-Serine Ammonia-Lyase Ec:4.3.1.17
   L-serine → Ammonium + Pyruvate  (cytosol)
   Genes: (ERR2221314.contigs.RAST.CDS.2550 or ERR2221314.contigs.RAST.CDS.1232) and (ERR2221314.contigs.RAST.CDS.2551 or ERR2221314.contigs.RAST.CDS.1233)
   MetaNetX MNXR84190